A KEGG organism pathway
Organism: Arachidicoccus soli (Prokaryotes > Bacteria > Bacteroidota > Arachidicoccus)
Projected from a reference pathway through KEGG orthologs, so not all of it need apply to this organism.

Reaction sequence 1 (genes listed for only part of it):
(1) CO2 + D-Ribulose 1,5-bisphosphate => 3-Phospho-D-glycerate. Reaction R00024. No gene is listed for this step.
(2) 3-Phospho-D-glycerate => 3-Phospho-D-glyceroyl phosphate. ATP + 3-Phospho-D-glycerate <=> ADP + 3-Phospho-D-glyceroyl phosphate (R01512, EC 2.7.2.3). Catalysed by phosphoglycerate kinase: D6B99_00455.
(3) 3-Phospho-D-glyceroyl phosphate => D-Glyceraldehyde 3-phosphate. D-Glyceraldehyde 3-phosphate + Orthophosphate + NAD+ <=> 3-Phospho-D-glyceroyl phosphate + NADH + H+ (R01061, EC 1.2.1.12). Catalysed by glyceraldehyde 3-phosphate dehydrogenase (phosphorylating): gap (D6B99_09345), gap (D6B99_16965).
(4) D-Glyceraldehyde 3-phosphate <=> Glycerone phosphate (R01015, EC 5.3.1.1). Catalysed by triosephosphate isomerase (TIM): D6B99_01980.
(5) D-Glyceraldehyde 3-phosphate + Glycerone phosphate => D-Fructose 1,6-bisphosphate. D-Fructose 1,6-bisphosphate <=> Glycerone phosphate + D-Glyceraldehyde 3-phosphate (R01068, EC 4.1.2.13). Catalysed by fructose-bisphosphate aldolase, class II: fbaA (D6B99_09755); fructose-bisphosphate aldolase, class I: D6B99_04825.
(6) D-Fructose 1,6-bisphosphate => D-Fructose 6-phosphate. D-Fructose 1,6-bisphosphate + H2O <=> D-Fructose 6-phosphate + Orthophosphate (R00762, EC 3.1.3.11). Catalysed by fructose-1,6-bisphosphatase I: D6B99_16585.
(7) D-Fructose 6-phosphate + D-Glyceraldehyde 3-phosphate <=> D-Erythrose 4-phosphate + D-Xylulose 5-phosphate (R01067, EC 2.2.1.1). Catalysed by transketolase: D6B99_00440, D6B99_11450, D6B99_11455, D6B99_04210.
(8) D-Erythrose 4-phosphate + Glycerone phosphate => Sedoheptulose 1,7-bisphosphate. Sedoheptulose 1,7-bisphosphate <=> Glycerone phosphate + D-Erythrose 4-phosphate (R01829, EC 4.1.2.13). Catalysed by fructose-bisphosphate aldolase, class II: fbaA; fructose-bisphosphate aldolase, class I: D6B99_04825.
(9) From the product of step 7: D-Erythrose 4-phosphate + D-Fructose 6-phosphate => Sedoheptulose 7-phosphate + D-Glyceraldehyde 3-phosphate. Sedoheptulose 7-phosphate + D-Glyceraldehyde 3-phosphate <=> D-Erythrose 4-phosphate + D-Fructose 6-phosphate (R08575, EC 2.2.1.2). Catalysed by transaldolase: fsa (D6B99_04975).
(10) From the product of step 8: Sedoheptulose 1,7-bisphosphate => Sedoheptulose 7-phosphate. Reaction R01845. No gene is listed for this step.
(11) Sedoheptulose 7-phosphate + D-Glyceraldehyde 3-phosphate <=> D-Ribose 5-phosphate + D-Xylulose 5-phosphate (R01641, EC 2.2.1.1). Catalysed by transketolase: D6B99_00440, D6B99_11450, D6B99_11455, D6B99_04210.
(12) D-Ribose 5-phosphate <=> D-Ribulose 5-phosphate (R01056, EC 5.3.1.6). Catalysed by ribose 5-phosphate isomerase A: rpiA (D6B99_16565).
(13) From the product of step 11: D-Xylulose 5-phosphate => D-Ribulose 5-phosphate. D-Ribulose 5-phosphate <=> D-Xylulose 5-phosphate (R01529, EC 5.1.3.1). Catalysed by ribulose-phosphate 3-epimerase: D6B99_03135.
(14) D-Ribulose 5-phosphate => D-Ribulose 1,5-bisphosphate. Reaction R01523. No gene is listed for this step.

Reaction sequence 2 (genes listed for only part of it):
(1) Phosphoenolpyruvate => Oxaloacetate. Orthophosphate + Oxaloacetate <=> H2O + Phosphoenolpyruvate + CO2 (R00345, EC 4.1.1.31). Catalysed by phosphoenolpyruvate carboxylase: D6B99_05320.
(2) Oxaloacetate <=> L-Aspartate. Reaction R00355. No gene is listed for this step.
(3) L-Aspartate <=> Oxaloacetate. Reaction R00355. No gene is listed for this step.
(4) Oxaloacetate => Phosphoenolpyruvate. ATP + Oxaloacetate <=> ADP + Phosphoenolpyruvate + CO2 (R00341, EC 4.1.1.49). Catalysed by phosphoenolpyruvate carboxykinase (ATP): pckA (D6B99_04140).

Further reactions:
  (S)-Malate <=> Pyruvate + CO2. (S)-Malate + NADP+ <=> Pyruvate + CO2 + NADPH + H+ (R00216, EC 1.1.1.40). Catalysed by malate dehydrogenase (oxaloacetate-decarboxylating)(NADP+): D6B99_02630.

Name of this pathway: Carbon fixation in photosynthetic organisms - Arachidicoccus soli
KEGG pathway ark00710
Class: Metabolism > Energy metabolism
